AGORA2 Lactobacillus salivarius ERR2221215, a genome-scale metabolic model of Lactobacillus salivarius ERR2221215: subsystems with one or two reactions
Reactions are grouped by the subsystem they have in other AGORA2 strains.

Aminobenzoate degradation
- 4-nitrophenyl phosphate(2-) + H2O → H+ + phosphate + 4-Hydroxynitrobenzene, p-Nitrophenol in the cytoplasm. 4-Nitrophenyl phosphate phosphohydrolase (EC 3.1.3.1, 3.1.3.2, 3.1.3.41), encoded by ERR2221215.contigs.RAST.CDS.186.
- Benzamide + H2O → benzoate + Ammonium in the cytoplasm. Acylamide aminohydrolase (EC 3.5.1.4), encoded by ERR2221215.contigs.RAST.CDS.126.

Pentose and glucuronate interconversions
- L-arabinitol + NADP+ ⇌ L-arabinose + H+ + NADPH in the cytoplasm. L-arabinitol:NADP oxidoreductase (EC 1.1.1.21), encoded by ERR2221215.contigs.RAST.CDS.378 or ERR2221215.contigs.RAST.CDS.1361 or ERR2221215.contigs.RAST.CDS.288 or ERR2221215.contigs.RAST.CDS.1513.
- ATP + L-xylulose ⇌ ADP + H+ + L-Xylulose 1-phosphate in the cytoplasm. Rhamnulokinase (EC 2.7.1.5), encoded by ERR2221215.contigs.RAST.CDS.391.

Fatty acid oxidation
- acyl carrier protein + Acetyl-CoA ⇌ Acetyl-ACP + CoA in the cytoplasm. Acetyl Coenzyme A Acp Transacylase (EC 2.3.1.38), encoded by ERR2221215.contigs.RAST.CDS.1041 and (ERR2221215.contigs.RAST.CDS.1668 or ERR2221215.contigs.RAST.CDS.1045).
- acyl carrier protein + Malonyl-CoA ⇌ CoA + Malonyl-[acyl-carrier protein] in the cytoplasm. Malonyl Coenzyme A-Acp Transacylase (EC 2.3.1.85), encoded by ERR2221215.contigs.RAST.CDS.1043.

Biotin metabolism
- Holocarboxylase (biotin covalent bound to Lys residue of apoC) + ATP + Bicarbonate → ADP + Carboxybiotin-carboxyl-carrier protein + H+ + phosphate in the cytoplasm. biotin-carboxyl-carrier-protein:carbon-dioxide ligase (ADP-forming), encoded by ERR2221215.contigs.RAST.CDS.1040 and ERR2221215.contigs.RAST.CDS.293 and unknown gene and ERR2221215.contigs.RAST.CDS.1038.

Benzoate degradation
- 2-Carboxy-2,5-dihydro-5-oxofuran-2-acetate + H+ → 5-Oxo-4,5-dihydrofuran-2-acetate + CO2 in the cytoplasm. 4-carboxymuconolactone decarboxylase (EC 4.1.1.44), encoded by ERR2221215.contigs.RAST.CDS.769.

Nucleotide sugar metabolism
- dTTP + D-Glucose 1-phosphate + H+ → dTDP-glucose(2-) + Diphosphate in the cytoplasm. Glucose-1-Phosphate Thymidylyltransferase (EC 2.7.7.24), encoded by ERR2221215.contigs.RAST.CDS.220.
- dTDP-glucose(2-) → dTDP-4-dehydro-6-deoxy-alpha-D-glucose(2-) + H2O in the cytoplasm. DTDPglucose 4, 6-Dehydratase (EC 4.2.1.46), encoded by ERR2221215.contigs.RAST.CDS.222.

tRNA Charging
- L-Glutamyl-tRNA(Glu) + H+ + NADPH → L-Glutamate 1-semialdehyde + NADP+ + tRNA (Glu) in the cytoplasm. glutamyl-tRNA reductase (EC 1.2.1.70), no gene assigned.
- ATP + L-glutamate + tRNA (Glu) → AMP + L-Glutamyl-tRNA(Glu) + Diphosphate in the cytoplasm. Glutamyl-tRNA synthetase (EC 6.1.1.17), encoded by ERR2221215.contigs.RAST.CDS.1677.

Miscellaneous
- CO2 + H2O ⇌ H+ + Bicarbonate in the cytoplasm. Carboxylic Acid Dissociation (EC 4.2.1.1), no gene assigned.

Histidine metabolism
- H2O + Indole-3-acetamide → indole-3-acetate + Ammonium in the cytoplasm. iad[c] amidohydrolase (EC 3.5.1.4), encoded by ERR2221215.contigs.RAST.CDS.126.

Oxidative phosphorylation
- H2O + Diphosphate → H+ + 2 phosphate in the cytoplasm. Inorganic Diphosphatase (EC 3.6.1.1), encoded by ERR2221215.contigs.RAST.CDS.1566.

Lipoate metabolism
- ATP + Lipoate ⇌ lipoyl-AMP(1-) + Diphosphate in the cytoplasm. RE1944 (EC 2.3.1.65), encoded by ERR2221215.contigs.RAST.CDS.1266.

ROS detoxification
- Hydrogen peroxide + Reduced thioredoxin → 2 H2O + Oxidized thioredoxin in the cytoplasm. hydrogen peroxide reductase (thioredoxin) (EC 1.11.1.7), encoded by ERR2221215.contigs.RAST.CDS.1132 or ERR2221215.contigs.RAST.CDS.1805.

Others
- H2O + Peptide-L-methionine + Oxidized thioredoxin ⇌ Peptide-L-methionine (R)-S-oxide + Reduced thioredoxin in the cytoplasm. Peptide-methionine thioredoxin-disulfide S-oxidoreductase, encoded by ERR2221215.contigs.RAST.CDS.606.

Sulfur metabolism
- H+ + NADPH + Oxidized thioredoxin ⇌ NADP+ + Reduced thioredoxin in the cytoplasm. Thioredoxin reductase (EC 1.8.1.9), encoded by ERR2221215.contigs.RAST.CDS.1413 or ERR2221215.contigs.RAST.CDS.241.

Tyrosine metabolism
- 2-Oxoglutarate + L-tyrosine ⇌ 3-(4-hydroxyphenyl)pyruvate + L-glutamate in the cytoplasm. Tyrosine Transaminase (EC 2.6.1.1, 2.6.1.5, 2.6.1.57, 2.6.1.9), encoded by ERR2221215.contigs.RAST.CDS.1106 or ERR2221215.contigs.RAST.CDS.462 or ERR2221215.contigs.RAST.CDS.1491 or ERR2221215.contigs.RAST.CDS.468.

Unassigned
- ATP + D-glycerate → 3-Phospho-D-glycerate + ADP + H+ in the cytoplasm. ATP:(R)-Glycerate 3-Phosphotransferase Ec:2.7.1.31, encoded by ERR2221215.contigs.RAST.CDS.1387.